EMBL GEMs Streptomyces flavovariabilis NRRL B 16367: Membrane Metabolism
Organism: Streptomyces flavovariabilis NRRL B 16367
12 reactions and 3 genes.
The model file names no subsystems; reactions are grouped by the subsystem or pathway that their identifiers have in BiGG, VMH, KEGG or MetaCyc, so a group may be only a fragment of its pathway.

reaction | equation | compartment | EC | gene rule | PMID
FASm220 | 3 H+ + (S)-Methylmalonyl-CoA + 2 NADPH + Arachidic acid → CO2 + CoA + H2O + 2 NADP+ + Methyl behenic acid | cytosol | - | WP_031131270.1 | -
FASm240 | 3 H+ + (S)-Methylmalonyl-CoA + 2 NADPH + Methyl behenic acid → CO2 + CoA + H2O + 2 NADP+ + Dimethyl lignoceric acid | cytosol | - | WP_031131270.1 | -
FASm260 | 3 H+ + (S)-Methylmalonyl-CoA + 2 NADPH + Dimethyl lignoceric acid → CO2 + CoA + H2O + 2 NADP+ + Tri-methyl hexacosanoate | cytosol | - | WP_031131270.1 | -
FASm280 | 3 H+ + (S)-Methylmalonyl-CoA + 2 NADPH + Tri-methyl hexacosanoate → CO2 + CoA + H2O + 2 NADP+ + Tetra-methyl octacosanoate | cytosol | - | WP_031131270.1 | -
PDIMAS | 2 H+ + 2 Tetra-methyl octacosanoate + Phthiocerol A → 2 H2O + Phthiocerol dimycocerosate A (Mtb) | cytosol | - | WP_031143781.1 | -
ARACHTA | Acyl carrier protein + Arachidyl coenzyme A ⇌ CoA + Eicosanoyl-ACP (n-C20:0) | cytosol | - | - | -
PREPTHS | 14 H+ + 2 Malonyl-CoA + 2 (S)-Methylmalonyl-CoA + 10 NADPH + Eicosanoyl-ACP (n-C20:0) → 2 CO2 + 4 CoA + 5 H2O + 10 NADP+ + Phthiocerol precursor bound ACP | cytosol | - | - | -
PREPHACPH | H2O + Phthiocerol precursor bound ACP → Acyl carrier protein + H+ + Phthiocerol precursor | cytosol | - | WP_031139131.1 | -
PREPTTA | Acyl carrier protein + Phthiocerol precursor bound coenzyme A ⇌ CoA + Phthiocerol precursor bound ACP | cytosol | - | - | -
FACOALPREPH | ATP + CoA + Phthiocerol precursor → AMP + Diphosphate + Phthiocerol precursor bound coenzyme A | cytosol | - | WP_031143781.1 | -
PHTHDLS | H+ + Phthiocerol precursor → CO2 + Phthiodolone | cytosol | - | - | -
PHTHS | S-Adenosyl-L-methionine + NADPH + Phthiodolone → S-Adenosyl-L-homocysteine + NADP+ + Phthiocerol A | cytosol | - | - | -